Organism: Citrus clementina
Source: MapMan bin assignment (PLAZA 5.0)

Genes assigned to this bin (3):
- Ciclev10029791m.g
- Ciclev10030299m.g
- LOC18034090 (amidophosphoribosyltransferase, chloroplastic)

MapMan bin: Nucleotide metabolism > purines > ribonucleotide (RN) anabolism > phosphoribosyldiphosphate 5-amidotransferase
Identifier: 6.1.1.1
Parent bin: Nucleotide metabolism > purines > ribonucleotide (RN) anabolism
